Tetrahydrofolate biosynthesis in Lachancea dasiensis

Class: Cofactor biosynthesis. Proteins placed by automatic annotation (unreviewed entries).

Sub-pathway: 4-aminobenzoate from chorismate
Step 1 of 2: aminodeoxychorismate synthase (EC 2.6.1.85). Genes: LADA_0F14554G (A0A1G4JN59)
  chorismate + L-glutamine = 4-amino-4-deoxychorismate + L-glutamate [RHEA:11672]

Sub-pathway: 7,8-dihydrofolate from 2-amino-4-hydroxy-6-hydroxymethyl-7,8-dihydropteridine diphosphate and 4-aminobenzoate
Step 1 of 2: dihydropteroate synthase (EC 2.5.1.15); 2-amino-4-hydroxy-6-hydroxymethyldihydropteridine diphosphokinase (EC 2.7.6.3). Genes: LADA_0H02784G (A0A1G4JZZ7)
  (7,8-dihydropterin-6-yl)methyl diphosphate + 4-aminobenzoate = 7,8-dihydropteroate + diphosphate [RHEA:19949]
  6-hydroxymethyl-7,8-dihydropterin + ATP = (7,8-dihydropterin-6-yl)methyl diphosphate + AMP + H(+) [RHEA:11412]

Not placed at a step:
Other members. Genes: LADA_0C07272G (A0A1G4J071)
